# Protein modification > phosphorylation > TKL protein kinase superfamily > protein kinase (LRR-XIV)

Organism: Oryza sativa ssp. japonica
Source: MapMan bin assignment (PLAZA 5.0)

Genes assigned to this bin (3):
- LOC9266449 (probable LRR receptor-like serine/threonine-protein kinase At2g16250)
- LOC4334271 (probable LRR receptor-like serine/threonine-protein kinase At2g16250)
- LOC4333955 (probable LRR receptor-like serine/threonine-protein kinase At2g16250)

Identifier: 18.4.1.14
Parent bin: Protein modification > phosphorylation > TKL protein kinase superfamily
